Organism: Olea europaea
Source: MapMan bin assignment (PLAZA 5.0)

Genes assigned to this bin (7):
Oeu033401.1, Oeu031425.1, Oeu014421.1, Oeu052965.1, Oeu048136.1, Oeu049857.1, Oeu051025.1

MapMan bin: Cytoskeleton organisation > microtubular network > microtubule dynamics > microtubule (MT) plus-end-tracking > MT plus-end-tracking protein (SPR1)
Identifier: 20.1.5.1.3
Parent bin: Cytoskeleton organisation > microtubular network > microtubule dynamics > microtubule (MT) plus-end-tracking
